# Rothia mucilaginosa SOSUI004

Carbohydrate-active enzymes of this genome, by CAZy family (locus or protein name [GenBank protein]).
Taxonomy ID: 43675
Lineage: cellular organisms; Bacteria; Bacillati; Actinomycetota; Actinomycetes; Micrococcales; Micrococcaceae; Rothia
Glycoside Hydrolases (GH) in 10 proteins; GlycosylTransferases (GT) in 31 proteins; Carbohydrate Esterases (CE) in 2 proteins; Carbohydrate-Binding Modules (CBM) in 1 proteins

GH1 (1): ACLUU9_06720 [XNM94851.1]
GH13 (3): ACLUU9_08470 [XNM95178.1]; ACLUU9_02725 [XNM95795.1]; ACLUU9_08465 [XNM95177.1]
GH23 (1): ACLUU9_02345 [XNM95725.1]
GH25 (1): ACLUU9_07115 [XNM94925.1]
GH32 (1): ACLUU9_08930 [XNM95269.1]
GH76 (1): ACLUU9_02990 [XNM95844.1]
GH184 (1): ACLUU9_09070 [XNM96187.1]
GHnc (1): ACLUU9_04015 [XNM96038.1]
GT1 (3): ACLUU9_02005 (fragment) [XNM95660.1]; ACLUU9_03870 (PssD) (fragment) [XNM96009.1]; ACLUU9_03865 (fragment) [XNM96008.1]
GT2 (11): ACLUU9_06150 [XNM94742.1]; ACLUU9_03795 [XNM95994.1]; ACLUU9_01630 [XNM95592.1]; ACLUU9_03750 [XNM95985.1]; ACLUU9_07800 [XNM95048.1]; ACLUU9_03890 [XNM96013.1]; ACLUU9_01650 [XNM95596.1]; ACLUU9_00560 [XNM95386.1]; ACLUU9_01660 [XNM95598.1]; ACLUU9_01635 [XNM95593.1]; ACLUU9_01130 [XNM95493.1]
GT2+GT2 (1): ACLUU9_04975 [XNM94516.1]
GT4 (7): ACLUU9_03800 [XNM95995.1]; ACLUU9_05810 [XNM94676.1]; ACLUU9_03790 [XNM95993.1]; ACLUU9_01605 (PelF) [XNM95587.1]; ACLUU9_03780 [XNM95991.1]; ACLUU9_08550 [XNM95194.1]; ACLUU9_04125 [XNM96057.1]
GT25 (2): ACLUU9_03705 [XNM95977.1]; ACLUU9_03700 [XNM95976.1]
GT28 (1): ACLUU9_04775 (MurG) [XNM94481.1]
GT39 (1): ACLUU9_03685 [XNM95973.1]
GT51 (1): ACLUU9_00430 [XNM95361.1]
GT87 (2): ACLUU9_02360 [XNM95728.1]; ACLUU9_02355 [XNM95727.1]
GT119 (2): ACLUU9_02080 [XNM95673.1]; ACLUU9_04770 [XNM94480.1]
CE14 (2): ACLUU9_08190 [XNM95124.1]; ACLUU9_03605 (McA) [XNM95958.1]
CBM50 (1): ACLUU9_07850 [XNM95058.1]